Menaquinone biosynthesis in Moorena producens PAL-8-15-08-1

Genome GCF_001767235.1 (Cyanobacteriota); 8 of 12 orthologous groups present.

- MenF, Isochorismate synthase (COG1169; EC 5.4.4.2): BJP34_RS18155 (WP_070393559.1, 482 aa)
- MenD, 2-succinyl-5-enolpyruvyl-6-hydroxy-3-cyclohexene-1-carboxylate synthase (COG1165; EC 2.2.1.9): BJP34_RS18165 (WP_070393561.1, 644 aa)
- MenH, 2-succinyl-6-hydroxy-2,4-cyclohexadiene-1-carboxylate synthase (COG0596; EC 4.2.99.20): BJP34_RS00325 (WP_070390605.1, 303 aa), BJP34_RS05275 (WP_070391441.1, 293 aa), BJP34_RS05360 (WP_083305014.1, 300 aa), BJP34_RS05650 (WP_070391499.1, 285 aa), BJP34_RS05705 (WP_070391506.1, 300 aa), BJP34_RS07535 (WP_070391813.1, 291 aa), BJP34_RS07650 (WP_070391832.1, 2243 aa), BJP34_RS10540 (WP_070392305.1, 303 aa), BJP34_RS11810 (WP_070392522.1, 245 aa), BJP34_RS14040 (WP_070392889.1, 318 aa), BJP34_RS17035 (WP_070393373.1, 296 aa), BJP34_RS18085 (WP_070393547.1, 284 aa), BJP34_RS18160 (WP_070393560.1, 261 aa), BJP34_RS19390 (WP_070393755.1, 303 aa), BJP34_RS22885 (WP_070394329.1, 279 aa), BJP34_RS29055 (WP_070395344.1, 2212 aa), BJP34_RS29585 (WP_070395437.1, 302 aa), BJP34_RS30315 (WP_070395554.1, 314 aa), BJP34_RS31205 (WP_070395697.1, 281 aa)
- MenE/FadK, O-succinylbenzoic acid-CoA ligase (COG0318; EC 6.2.1.26): BJP34_RS02895 (WP_070391037.1, 2335 aa), BJP34_RS04135 (WP_070391251.1, 1396 aa), BJP34_RS07645 (WP_229424282.1, 782 aa), BJP34_RS09715 (WP_070392176.1, 606 aa), BJP34_RS09730 (WP_070392179.1, 3133 aa), BJP34_RS10250 (WP_070392261.1, 514 aa), BJP34_RS10285 (WP_070392266.1, 1390 aa), BJP34_RS11130 (WP_070392405.1, 1484 aa), BJP34_RS11745 (WP_070392511.1, 565 aa), BJP34_RS13495 (WP_070392795.1, 4295 aa), BJP34_RS13595 (WP_070392813.1, 635 aa), BJP34_RS14340 (WP_070392937.1, 2327 aa), BJP34_RS14345 (WP_070392938.1, 2284 aa), BJP34_RS14810 (WP_083305184.1, 1419 aa), BJP34_RS16105 (WP_070393216.1, 1838 aa), BJP34_RS18125 (WP_193431263.1, 496 aa), BJP34_RS20595 (WP_070396785.1, 592 aa), BJP34_RS20630 (WP_070396788.1, 606 aa), BJP34_RS22220 (WP_267876339.1, 592 aa), BJP34_RS27445 (WP_202972030.1, 1306 aa), BJP34_RS27460 (WP_158517508.1, 2058 aa), BJP34_RS29125 (WP_070395356.1, 192 aa), BJP34_RS29405 (WP_070395406.1, 2588 aa), BJP34_RS30075 (WP_070395516.1, 532 aa), BJP34_RS47915 (WP_083305373.1, 1129 aa)
- MenB, 1,4-dihydroxy-2-naphthoyl-CoA synthase (COG0447; EC 4.1.3.36): BJP34_RS10925 (WP_070396611.1, 277 aa)
- FadM, 1,4-dihydroxy-2-naphthoyl-CoA hydrolase (COG0824; EC 3.1.2.28): BJP34_RS08045 (WP_070391898.1, 163 aa), BJP34_RS18090 (WP_070393548.1, 137 aa)
- MenA, 1,4-dihydroxy-2-naphthoate polyprenyltransferase (COG1575; EC 2.5.1.74): BJP34_RS18140 (WP_070393556.1, 303 aa)
- MtnN, Futalosine hydrolase (COG0775; EC 3.2.2.26): BJP34_RS20190 (WP_229423946.1, 268 aa)
Not found in this genome: MenC (COG1441), MqnA (COG1427), Add (COG1816), MqnD (COG2107)
